Menaquinone biosynthesis in Micromonospora krabiensis

Class: Quinol/quinone metabolism. Proteins placed by automatic annotation (unreviewed entries).

Sub-pathway: menaquinol from 1,4-dihydroxy-2-naphthoate
Step 2 of 2: demethylmenaquinone methyltransferase (EC 2.1.1.163). Genes: menG (GA0070620_4111, A0A1C3N7J5)
  a 2-demethylmenaquinol + S-adenosyl-L-methionine = a menaquinol + S-adenosyl-L-homocysteine + H(+) [RHEA:42640]

Not placed at a step:
Member: futalosine hydrolase (EC 3.2.2.26). Genes: mqnB (GA0070620_3984, A0A1C3N798)
  futalosine + H2O = dehypoxanthine futalosine + hypoxanthine [RHEA:25904]
Member: aminodeoxyfutalosine synthase (EC 2.5.1.120). Genes: mqnE (GA0070620_4138, A0A1C3N7P8)
  3-[(1-carboxyvinyl)-oxy]benzoate + S-adenosyl-L-methionine + H2O = 6-amino-6-deoxyfutalosine + hydrogencarbonate + L-methionine + H(+) [RHEA:33075]
Member: cyclic dehypoxanthinyl futalosine synthase (EC 1.21.98.1). Genes: mqnC (GA0070620_4113, A0A1C3N7P4)
  dehypoxanthine futalosine + S-adenosyl-L-methionine = cyclic dehypoxanthinylfutalosinate + 5'-deoxyadenosine + L-methionine + H(+) [RHEA:33083]
Member: 5,8-dihydroxy-2-naphthoate synthase (EC 4.1.99.29). Genes: mqnD (GA0070620_3986, A0A1C3N7C4)
  cyclic dehypoxanthinylfutalosinate = 1,4-dihydroxy-6-naphthoate + dihydroxyacetone [RHEA:33087]
Member: chorismate dehydratase (EC 4.2.1.151). Genes: mqnA (GA0070620_4121, A0A1C3N7K6)
  chorismate = 3-[(1-carboxyvinyl)-oxy]benzoate + H2O [RHEA:40051]
